Pyridoxal 5'-phosphate biosynthesis in Mycolicibacterium chlorophenolicum

Class: Cofactor biosynthesis. Proteins placed by automatic annotation (unreviewed entries).

Member: pyridoxal 5'-phosphate synthase (glutamine hydrolyzing) (EC 4.3.3.6). Genes: pdxS_2 (MCHLDSM_02113, A0A0J6W4G8), pdxS_1 (MCHLDSM_01840, A0A0J6WBU4)
  aldehydo-D-ribose 5-phosphate + D-glyceraldehyde 3-phosphate + L-glutamine = pyridoxal 5'-phosphate + L-glutamate + phosphate + 3 H2O + H(+) [RHEA:31507]
Member: pyridoxal 5'-phosphate synthase (glutamine hydrolyzing) (EC 4.3.3.6); glutaminase (EC 3.5.1.2). Genes: pdxT (MCHLDSM_02111, A0A0J6W8I9)
  aldehydo-D-ribose 5-phosphate + D-glyceraldehyde 3-phosphate + L-glutamine = pyridoxal 5'-phosphate + L-glutamate + phosphate + 3 H2O + H(+) [RHEA:31507]
  L-glutamine + H2O = L-glutamate + NH4(+) [RHEA:15889]
